L-tryptophan degradation via kynurenine pathway in Halocynthiibacter styelae

Class: Amino-acid degradation. Proteins placed by automatic annotation (unreviewed entries).

Sub-pathway: L-kynurenine from L-tryptophan
Step 1 of 2: tryptophan 2,3-dioxygenase (EC 1.13.11.11). Genes: kynA (H1D41_06725, A0A8J7LPV1)
  L-tryptophan + O2 = N-formyl-L-kynurenine [RHEA:24536]
